Coenzyme metabolism > iron-sulfur cluster assembly machinery > mitochondrial ISC system > assembly phase
Anthoceros agrestis, MapMan bin assignment (PLAZA 5.0)

Identifier: 7.11.2.1
Parent bin: Coenzyme metabolism > iron-sulfur cluster assembly machinery > mitochondrial ISC system
Child terms with annotated genes: Coenzyme metabolism > iron-sulfur cluster assembly machinery > mitochondrial ISC system > assembly phase > cysteine desulfurase (NFS1) (1); Coenzyme metabolism > iron-sulfur cluster assembly machinery > mitochondrial ISC system > assembly phase > scaffold protein (ISU) (2); Coenzyme metabolism > iron-sulfur cluster assembly machinery > mitochondrial ISC system > assembly phase > frataxin (1); Coenzyme metabolism > iron-sulfur cluster assembly machinery > mitochondrial ISC system > assembly phase > assembly factor (ISD11) (1); Coenzyme metabolism > iron-sulfur cluster assembly machinery > mitochondrial ISC system > assembly phase > adrenodoxin (1); Coenzyme metabolism > iron-sulfur cluster assembly machinery > mitochondrial ISC system > assembly phase > adrenodoxin oxidoreductase (1)

Coenzyme metabolism > iron-sulfur cluster assembly machinery > mitochondrial ISC system > assembly phase > cysteine desulfurase (NFS1) (1):
AagrBONN_evm.TU.Sc2ySwM_228.3102

Coenzyme metabolism > iron-sulfur cluster assembly machinery > mitochondrial ISC system > assembly phase > scaffold protein (ISU) (2):
- AagrBONN_evm.TU.Sc2ySwM_117.27
- AagrBONN_evm.TU.Sc2ySwM_117.3661

Coenzyme metabolism > iron-sulfur cluster assembly machinery > mitochondrial ISC system > assembly phase > frataxin (1):
AagrBONN_evm.TU.Sc2ySwM_117.2177

Coenzyme metabolism > iron-sulfur cluster assembly machinery > mitochondrial ISC system > assembly phase > assembly factor (ISD11) (1):
AagrBONN_evm.TU.Sc2ySwM_368.2633

Coenzyme metabolism > iron-sulfur cluster assembly machinery > mitochondrial ISC system > assembly phase > adrenodoxin (1):
- AagrBONN_evm.TU.Sc2ySwM_362.2260

Coenzyme metabolism > iron-sulfur cluster assembly machinery > mitochondrial ISC system > assembly phase > adrenodoxin oxidoreductase (1):
AagrBONN_evm.TU.Sc2ySwM_344.4229
